EMBL GEMs Cellulomonas fimi ATCC 484: Carbohydrates and related molecules
Organism: Cellulomonas fimi ATCC 484
5 reactions and 6 genes.
The model file names no subsystems; reactions are grouped by the subsystem or pathway that their identifiers have in BiGG, VMH, KEGG or MetaCyc, so a group may be only a fragment of its pathway.

- Starch => Dextrin in the extracellular space. Alpha amylase (EC 3.2.1.1), encoded by WP_013771470.1.
- L-Arabinose + H+ + NADPH <=> NADP+ + L Arabinitol in the cytosol. Arabinose reductase (EC 1.1.1.2, 1.1.1.21), encoded by WP_013769295.1.
- 3 H2O + Alpha L Arabinan => 3 L-Arabinose in the extracellular space. Alpha N arabinofuranosidase, encoded by WP_013770068.1 or WP_013770904.1.
- 2 H2O + Dextrin => 2 D-Glucose in the cytosol. Maltodextrin glucosidase  dextrin, encoded by WP_013771864.1.
- Beta D glucose 6 phosphate <=> Beta D Glucose 1 phosphate in the cytosol. B phosphoglucomutase (EC 5.4.2.6), encoded by WP_013772127.1.